MapMan bin: Protein biosynthesis > ribosome biogenesis > small ribosomal subunit (SSU) > SSU proteome > component uS9
Species: Marchantia polymorpha
Database: MapMan bin assignment (MapMan store resource 538)
Identifier: 17.1.3.1.12
Parent bin: Protein biosynthesis > ribosome biogenesis > small ribosomal subunit (SSU) > SSU proteome

Genes assigned to this bin (2):
- mapoly0036s0018
- mapoly0179s0010
